Amino acid metabolism > biosynthesis > aspartate family > aspartate-derived amino acids > methionine > salvage pathway > acireductone dioxygenase (ARD)
Avicennia marina, MapMan bin assignment (PLAZA 5.0)

Identifier: 4.1.2.2.6.4.5
Parent bin: Amino acid metabolism > biosynthesis > aspartate family > aspartate-derived amino acids > methionine > salvage pathway

Genes assigned to this bin (3):
- MSTRG.21876
- MSTRG.9950
- MSTRG.9951
